# Pseudomonas putida KT2440 isolate pBEC6-C

Carbohydrate-active enzymes of this genome, by CAZy family (locus or protein name [GenBank protein]).
Taxonomy ID: 303
Lineage: cellular organisms; Bacteria; Pseudomonadati; Pseudomonadota; Gammaproteobacteria; Pseudomonadales; Pseudomonadaceae; Pseudomonas; group; Pseudomonas putida
Glycoside Hydrolases (GH) in 34 proteins; GlycosylTransferases (GT) in 41 proteins; Polysaccharide Lyases (PL) in 2 proteins; Carbohydrate Esterases (CE) in 2 proteins; Carbohydrate-Binding Modules (CBM) in 7 proteins

GH3
  M8000_11210 (NagZ) [UUX76674.1]
  M8000_07290 (BglX) [UUX75335.1]
GH5
  M8000_08715 (fragment) [UUX76659.1]
GH8
  M8000_13830 (BcsZ) [UUX76553.1]
GH13
  M8000_21220 [UUX72612.1]
  M8000_21250 (TreS) [UUX72618.1]
  M8000_21255 [UUX72619.1]
  M8000_15220 (TreS) [UUX71493.1]
GH15
  M8000_21160 [UUX72600.1]
GH17
  M8000_09010 [UUX75665.1]
GH17+GT2
  M8000_07905 [UUX75456.1]
GH19
  M8000_15975 [UUX71630.1]
GH23
  M8000_11140 [UUX76052.1]
  M8000_12155 [UUX76240.1]
  M8000_12010 [UUX76212.1]
  M8000_05430 (MltF) [UUX74994.1]
  M8000_17935 [UUX71993.1]
GH23+CBM50+CBM50
  M8000_21695 [UUX72700.1]
GH50
  M8000_05895 [UUX75084.1]
GH73
  M8000_22915 (FlgJ) [UUX72934.1]
GH77
  M8000_21215 (MalQ) [UUX72611.1]
GH102
  M8000_26130 [UUX73535.1]
GH103
  M8000_25230 [UUX73363.1]
  M8000_25265 (MltB) [UUX73370.1]
GH104
  M8000_20200 [UUX72422.1]
GH148
  M8000_16440 [UUX71710.1]
GH186
  M8000_26405 [UUX73585.1]
GHnc
  M8000_20190 [UUX72420.1]
  M8000_08215 [UUX75515.1]
  M8000_09950 (MltG) [UUX75836.1]
  M8000_25260 [UUX73369.1]
GT2
  M8000_13820 (BcsA) [UUX76551.1]
  M8000_06705 [UUX75230.1]
  M8000_26400 (MdoH) [UUX73584.1]
  M8000_09285 [UUX75717.1]
  M8000_09280 [UUX75716.1]
  M8000_00175 [UUX74006.1]
  M8000_16465 [UUX71715.1]
  M8000_16490 [UUX71720.1]
  M8000_16475 [UUX71717.1]
  M8000_17100 [UUX71839.1]
GT4
  M8000_11105 [UUX76045.1]
  M8000_09330 [UUX76664.1]
  M8000_07125 [UUX75305.1]
  M8000_25960 [UUX73502.1]
  M8000_25985 [UUX73507.1]
  M8000_16485 [UUX71719.1]
  M8000_01820 [UUX74314.1]
  M8000_09325 [UUX75723.1]
  M8000_09250 [UUX75710.1]
  M8000_04165 [UUX74749.1]
GT4+GT4+GT4
  M8000_09210 [UUX75704.1]
GT5
  M8000_21205 (GlgA) [UUX72609.1]
GT9
  M8000_01815 (WaaC) [UUX74313.1]
  M8000_01810 (WaaF) [UUX74312.1]
GT19
  M8000_08335 (LpxB) [UUX75539.1]
GT26
  M8000_16495 [UUX71721.1]
GT28
  M8000_06955 (MurG) [UUX75272.1]
GT30
  M8000_25910 (WaaA) [UUX73492.1]
GT35
  M8000_26480 [UUX73599.1]
GT51
  M8000_24595 (MrcB) [UUX73245.1]
  M8000_03025 (PbpC) [UUX74540.1]
  M8000_26695 [UUX73639.1]
GT73
  M8000_15715 [UUX71579.1]
GT104
  M8000_09605 (EarP) [UUX75776.1]
GT119
  M8000_25270 (RodA) [UUX76740.1]
  M8000_06950 (FtsW) [UUX76651.1]
GT121
  M8000_25950 [UUX73500.1]
GTnc
  M8000_22645 [UUX72883.1]
  M8000_25970 [UUX73504.1]
  M8000_18060 (NrfB) [UUX72018.1]
PL5
  M8000_06675 [UUX75224.1]
PL7
  M8000_19770 [UUX72343.1]
CE4
  M8000_22425 (PuuE) [UUX72839.1]
CE11
  M8000_06985 (LpxC) [UUX75278.1]
CBM48+GH13
  M8000_21230 (GlgX) [UUX72614.1]
  M8000_21210 (TreZ) [UUX72610.1]
  M8000_21245 (GlgB) [UUX72617.1]
CBM50
  M8000_08420 [UUX76658.1]
  M8000_25755 [UUX73462.1]
  M8000_01355 (LysM) [UUX74228.1]